Metabolic network rhea_STAAN of Staphylococcus aureus (strain N315): one group of reactions.

- L-proline [generic compartment 1] + Na(+) [generic compartment 1] <=> L-proline [generic compartment 2] + Na(+) [generic compartment 2]. Genes: SA1718
- fluoride [generic compartment 1] <=> fluoride [generic compartment 2]. Genes: SA1601 or SA1602

Group: transport reactions
